Pathway: RNA degradation - Methylomonas koyamae
KEGG pathway mko03018
Organism: Methylomonas koyamae (Prokaryotes > Bacteria > other Gammaproteobacteria > Methylomonas)
Genes are placed on KEGG's reference pathway by orthology. The organism may not use every step.
Class: Genetic Information Processing > Folding, sorting and degradation

## Genes
  MKLM6_2689: RNA pyrophosphohydrolase [K08311; EC 3.6.1.-]
  MKLM6_3844: ribonuclease E [K08300; EC 3.1.26.12]
  MKLM6_0439: ATP-dependent RNA helicase RhlB [K03732; EC 5.6.2.7]
  MKLM6_0889: enolase [K01689; EC 4.2.1.11]
  MKLM6_2669: polynucleotide phosphorylase/polyadenylase [K00962; EC 2.7.7.8]
  MKLM6_2914: ATP-dependent RNA helicase RhlE [K11927; EC 5.6.2.7]
  MKLM6_3571: ATP-dependent RNA helicase RhlE [K11927; EC 5.6.2.7]
  MKLM6_3095: ribonuclease R [K12573; EC 3.1.13.1]
  MKLM6_2086: RNA helicase [K05592; EC 5.6.2.7]
  MKLM6_3077: ATP-dependent DNA helicase RecQ [K03654; EC 5.6.2.4]
  MKLM6_0441: transcription termination factor Rho [K03628]
  MKLM6_2923: molecular chaperone DnaK [K04043]
  MKLM6_0691: molecular chaperone GroEL [K04077; EC 5.6.1.7]
  MKLM6_0738: molecular chaperone GroEL [K04077; EC 5.6.1.7]
  MKLM6_2722: RNA-binding protein Hfq [K03666]
  MKLM6_2579: polyphosphate kinase [K00937; EC 2.7.4.1]
  MKLM6_2045: polyphosphate kinase [K22468; EC 2.7.4.34]
  MKLM6_4137: poly(A) polymerase [K00970; EC 2.7.7.19]
